Organism: Alligator sinensis. Proteins placed by automatic annotation (unreviewed entries).

Sub-pathway: CDP-diacylglycerol from sn-glycerol 3-phosphate
Step 1 of 3: glycerol-3-phosphate 1-O-acyltransferase (EC 2.3.1.15). Genes: GPAM (A0A1U8D174)
  sn-glycerol 3-phosphate + an acyl-CoA = a 1-acyl-sn-glycero-3-phosphate + CoA [RHEA:15325]
  sn-glycerol 3-phosphate + hexadecanoyl-CoA = 1-hexadecanoyl-sn-glycero-3-phosphate + CoA [RHEA:35723]
  sn-glycerol 3-phosphate + (9Z)-octadecenoyl-CoA = 1-(9Z-octadecenoyl)-sn-glycero-3-phosphate + CoA [RHEA:37199]
  dodecanoyl-CoA + sn-glycerol 3-phosphate = 1-dodecanoyl-sn-glycerol 3-phosphate + CoA [RHEA:35727]
  (9Z,12Z)-octadecadienoyl-CoA + sn-glycerol 3-phosphate = 1-(9Z,12Z)-octadecadienoyl-sn-glycero-3-phosphate + CoA [RHEA:37203]
  sn-glycerol 3-phosphate + octadecanoyl-CoA = 1-octadecanoyl-sn-glycero-3-phosphate + CoA [RHEA:37195]
  1-acyl-sn-glycero-3-phospho-(1'-sn-glycerol) + an acyl-CoA = a 1,2-diacyl-sn-glycero-3-phospho-(1'-sn-glycerol) + CoA [RHEA:33203]
Step 1 of 3: glycerol-3-phosphate 1-O-acyltransferase (EC 2.3.1.15). Genes: GPAM (A0A1U8D412)
  sn-glycerol 3-phosphate + an acyl-CoA = a 1-acyl-sn-glycero-3-phosphate + CoA [RHEA:15325]
  sn-glycerol 3-phosphate + hexadecanoyl-CoA = 1-hexadecanoyl-sn-glycero-3-phosphate + CoA [RHEA:35723]
  sn-glycerol 3-phosphate + (9Z)-octadecenoyl-CoA = 1-(9Z-octadecenoyl)-sn-glycero-3-phosphate + CoA [RHEA:37199]
  (9Z,12Z)-octadecadienoyl-CoA + sn-glycerol 3-phosphate = 1-(9Z,12Z)-octadecadienoyl-sn-glycero-3-phosphate + CoA [RHEA:37203]
  dodecanoyl-CoA + sn-glycerol 3-phosphate = 1-dodecanoyl-sn-glycerol 3-phosphate + CoA [RHEA:35727]
  sn-glycerol 3-phosphate + octadecanoyl-CoA = 1-octadecanoyl-sn-glycero-3-phosphate + CoA [RHEA:37195]
  1-acyl-sn-glycero-3-phospho-(1'-sn-glycerol) + an acyl-CoA = a 1,2-diacyl-sn-glycero-3-phospho-(1'-sn-glycerol) + CoA [RHEA:33203]
Step 3 of 3: phosphatidate cytidylyltransferase (EC 2.7.7.41). Genes: LOC102368550 (A0A3Q0HGL6)
  a 1,2-diacyl-sn-glycero-3-phosphate + CTP + H(+) = a CDP-1,2-diacyl-sn-glycerol + diphosphate [RHEA:16229]
  1-octadecanoyl-2-(9Z-octadecenoyl)-sn-glycero-3-phosphate + CTP + H(+) = 1-octadecanoyl-2-(9Z-octadecenoyl)-sn-glycero-3-cytidine-5'-diphosphate + diphosphate [RHEA:45664]
  1,2-di-(9Z,12Z-octadecadienoyl)-sn-glycero-3-phosphate + CTP + H(+) = 1,2-di-(9Z,12Z-octadecadienoyl)-sn-glycero-3-cytidine-5'-diphosphate + diphosphate [RHEA:45672]
  1-octadecanoyl-2-(9Z,12Z-octadecadienoyl)-sn-glycero-3-phosphate + CTP + H(+) = 1-octadecanoyl-2-(9Z,12Z-octadecadienoyl)-sn-glycero-3-cytidine-5'-diphosphate + diphosphate [RHEA:45660]
  1-octadecanoyl-2-(5Z,8Z,11Z,14Z-eicosatetraenoyl)-sn-glycero-3-phosphate + CTP + H(+) = 1-octadecanoyl-2-(5Z,8Z,11Z,14Z-eicosatetraenoyl)-sn-glycero-3-cytidine-5'-diphosphate + diphosphate [RHEA:45648]
  1,2-di-(5Z,8Z,11Z,14Z)-eicosatetraenoyl-sn-glycero-3-phosphate + CTP + H(+) = 1,2-di-(5Z,8Z,11Z,14Z-eicosatetraenoyl)-sn-glycero-3-cytidine-5'-diphosphate + diphosphate [RHEA:45656]
  1,2-di-(9Z-octadecenoyl)-sn-glycero-3-phosphate + CTP + H(+) = 1,2-di-(9Z-octadecenoyl)-sn-glycero-3-cytidine-5'-diphosphate + diphosphate [RHEA:45676]
  1-hexadecanoyl-2-(5Z,8Z,11Z,14Z-eicosatetraenoyl)-sn-glycero-3-phosphate + CTP + H(+) = 1-hexadecanoyl-2-(5Z,8Z,11Z,14Z-eicosatetraenoyl)-sn-glycero-3-cytidine-5'-diphosphate + diphosphate [RHEA:45652]
  1-octadecanoyl-2-(4Z,7Z,10Z,13Z,16Z,19Z-docosahexaenoyl)-sn-glycero-3-phosphate + CTP + H(+) = 1-octadecanoyl-2-(4Z,7Z,10Z,13Z,16Z,19Z-docosahexaenoyl)-sn-glycero-3-cytidine-5'-diphosphate + diphosphate [RHEA:45668]
Step 3 of 3: phosphatidate cytidylyltransferase (EC 2.7.7.41). Genes: CDS2 (A0A1U7S5N5)
  a 1,2-diacyl-sn-glycero-3-phosphate + CTP + H(+) = a CDP-1,2-diacyl-sn-glycerol + diphosphate [RHEA:16229]
  1-octadecanoyl-2-(4Z,7Z,10Z,13Z,16Z,19Z-docosahexaenoyl)-sn-glycero-3-phosphate + CTP + H(+) = 1-octadecanoyl-2-(4Z,7Z,10Z,13Z,16Z,19Z-docosahexaenoyl)-sn-glycero-3-cytidine-5'-diphosphate + diphosphate [RHEA:45668]
  1-hexadecanoyl-2-(5Z,8Z,11Z,14Z-eicosatetraenoyl)-sn-glycero-3-phosphate + CTP + H(+) = 1-hexadecanoyl-2-(5Z,8Z,11Z,14Z-eicosatetraenoyl)-sn-glycero-3-cytidine-5'-diphosphate + diphosphate [RHEA:45652]
  1,2-di-(5Z,8Z,11Z,14Z)-eicosatetraenoyl-sn-glycero-3-phosphate + CTP + H(+) = 1,2-di-(5Z,8Z,11Z,14Z-eicosatetraenoyl)-sn-glycero-3-cytidine-5'-diphosphate + diphosphate [RHEA:45656]
  1,2-di-(9Z-octadecenoyl)-sn-glycero-3-phosphate + CTP + H(+) = 1,2-di-(9Z-octadecenoyl)-sn-glycero-3-cytidine-5'-diphosphate + diphosphate [RHEA:45676]
  1,2-di-(9Z,12Z-octadecadienoyl)-sn-glycero-3-phosphate + CTP + H(+) = 1,2-di-(9Z,12Z-octadecadienoyl)-sn-glycero-3-cytidine-5'-diphosphate + diphosphate [RHEA:45672]
  1-octadecanoyl-2-(5Z,8Z,11Z,14Z-eicosatetraenoyl)-sn-glycero-3-phosphate + CTP + H(+) = 1-octadecanoyl-2-(5Z,8Z,11Z,14Z-eicosatetraenoyl)-sn-glycero-3-cytidine-5'-diphosphate + diphosphate [RHEA:45648]
  1-octadecanoyl-2-(9Z,12Z-octadecadienoyl)-sn-glycero-3-phosphate + CTP + H(+) = 1-octadecanoyl-2-(9Z,12Z-octadecadienoyl)-sn-glycero-3-cytidine-5'-diphosphate + diphosphate [RHEA:45660]
  1-octadecanoyl-2-(9Z-octadecenoyl)-sn-glycero-3-phosphate + CTP + H(+) = 1-octadecanoyl-2-(9Z-octadecenoyl)-sn-glycero-3-cytidine-5'-diphosphate + diphosphate [RHEA:45664]
Step 3 of 3: phosphatidate cytidylyltransferase (EC 2.7.7.41). Genes: CDS2 (A0A3Q0FIJ7)
  a 1,2-diacyl-sn-glycero-3-phosphate + CTP + H(+) = a CDP-1,2-diacyl-sn-glycerol + diphosphate [RHEA:16229]
  1,2-di-(9Z,12Z-octadecadienoyl)-sn-glycero-3-phosphate + CTP + H(+) = 1,2-di-(9Z,12Z-octadecadienoyl)-sn-glycero-3-cytidine-5'-diphosphate + diphosphate [RHEA:45672]
  1,2-di-(5Z,8Z,11Z,14Z)-eicosatetraenoyl-sn-glycero-3-phosphate + CTP + H(+) = 1,2-di-(5Z,8Z,11Z,14Z-eicosatetraenoyl)-sn-glycero-3-cytidine-5'-diphosphate + diphosphate [RHEA:45656]
  1-octadecanoyl-2-(9Z,12Z-octadecadienoyl)-sn-glycero-3-phosphate + CTP + H(+) = 1-octadecanoyl-2-(9Z,12Z-octadecadienoyl)-sn-glycero-3-cytidine-5'-diphosphate + diphosphate [RHEA:45660]
  1-octadecanoyl-2-(9Z-octadecenoyl)-sn-glycero-3-phosphate + CTP + H(+) = 1-octadecanoyl-2-(9Z-octadecenoyl)-sn-glycero-3-cytidine-5'-diphosphate + diphosphate [RHEA:45664]
  1-octadecanoyl-2-(5Z,8Z,11Z,14Z-eicosatetraenoyl)-sn-glycero-3-phosphate + CTP + H(+) = 1-octadecanoyl-2-(5Z,8Z,11Z,14Z-eicosatetraenoyl)-sn-glycero-3-cytidine-5'-diphosphate + diphosphate [RHEA:45648]
  1,2-di-(9Z-octadecenoyl)-sn-glycero-3-phosphate + CTP + H(+) = 1,2-di-(9Z-octadecenoyl)-sn-glycero-3-cytidine-5'-diphosphate + diphosphate [RHEA:45676]
  1-octadecanoyl-2-(4Z,7Z,10Z,13Z,16Z,19Z-docosahexaenoyl)-sn-glycero-3-phosphate + CTP + H(+) = 1-octadecanoyl-2-(4Z,7Z,10Z,13Z,16Z,19Z-docosahexaenoyl)-sn-glycero-3-cytidine-5'-diphosphate + diphosphate [RHEA:45668]
  1-hexadecanoyl-2-(5Z,8Z,11Z,14Z-eicosatetraenoyl)-sn-glycero-3-phosphate + CTP + H(+) = 1-hexadecanoyl-2-(5Z,8Z,11Z,14Z-eicosatetraenoyl)-sn-glycero-3-cytidine-5'-diphosphate + diphosphate [RHEA:45652]

Not placed at a step:
Other members. Genes: TAMM41 (A0A1U8DFP1)

Pathway: CDP-diacylglycerol biosynthesis (phospholipid metabolism) in Alligator sinensis.
